A KEGG organism pathway
Organism: Caproicibacterium amylolyticum (Prokaryotes > Bacteria > Clostridia > Caproicibacterium)
Derived from the reference map by orthology, which does not show that the pathway is active here.

Interactions and regulation (reference wiring, genes placed by orthology)
  Key: -> activation, -| inhibition, => induced expression, =| repressed expression, --- binding, -+- dissociation, ..> indirect effect, -/- lost interaction, ... state change.
  H6X83_08655 [cheA] -> H6X83_08475 [cheY]; H6X83_08670 [cheB] (phosphorylation)
  H6X83_08670 [cheB] -> H6X83_11115 [mcp] group (H6X83_11115 [mcp], H6X83_01520 [mcp], H6X83_02505 [mcp], H6X83_02875 [mcp], H6X83_02890 [mcp], H6X83_03355 [mcp], H6X83_03900 [mcp], H6X83_05930 [mcp]) (demethylation, inhibition)
  H6X83_11115 [mcp] group -> the complex of H6X83_08660 [cheW]/H6X83_11120 [cheW] + H6X83_08655 [cheA]
  H6X83_08475 [cheY] ..> the complex of fliN + fliM + fliG
  H6X83_08475 [cheY] -+- H6X83_08425 [cheC]
  H6X83_08425 [cheC] --- H6X83_08420 [cheD]
  H6X83_08420 [cheD] -> H6X83_11115 [mcp] group
  the complex of fliN + fliM + fliG ..> the complex of H6X83_08495 [motA]/H6X83_09535 [motA] + H6X83_08490 [motB]/H6X83_09530 [motB]
  H6X83_08665 [cheR] -> H6X83_11115 [mcp] group (methylation, inhibition)
  fliN -| H6X83_08475 [cheY] (dephosphorylation)

Genes
  H6X83_11115: MCP four helix bundle domain-containing protein [K03406]
  H6X83_01520: HAMP domain-containing protein [K03406]
  H6X83_02505: methyl-accepting chemotaxis protein [K03406]
  H6X83_02875: HAMP domain-containing protein [K03406]
  H6X83_02890: MCP four helix bundle domain-containing protein [K03406]
  H6X83_03355: methyl-accepting chemotaxis protein [K03406]
  H6X83_03900: HAMP domain-containing protein [K03406]
  H6X83_05930: MCP four helix bundle domain-containing protein [K03406]
  H6X83_08655: chemotaxis protein CheA [K03407; EC 2.7.13.3]
  H6X83_08660: purine-binding chemotaxis protein CheW [K03408]
  H6X83_11120: purine-binding chemotaxis protein CheW [K03408]
  H6X83_08475: response regulator [K03413]
  H6X83_08425: chemotaxis protein CheC [K03410]
  H6X83_08670: chemotaxis response regulator protein-glutamate methylesterase [K03412; EC 3.1.1.61, 3.5.1.44]
  H6X83_08420: chemotaxis protein CheD [K03411; EC 3.5.1.44]
  H6X83_08665: protein-glutamate O-methyltransferase CheR [K00575; EC 2.1.1.80]
  fliG (H6X83_08540): flagellar motor switch protein FliG [K02410]
  fliM (H6X83_08485): flagellar motor switch protein FliM [K02416]
  fliN (H6X83_08480): flagellar motor switch protein FliN [K02417]
  H6X83_08495: MotA/TolQ/ExbB proton channel family protein [K02556]
  H6X83_09535: MotA/TolQ/ExbB proton channel family protein [K02556]
  H6X83_08490: flagellar motor protein MotB [K02557]
  H6X83_09530: flagellar motor protein MotB [K02557]

The pathway described above: Bacterial chemotaxis - Caproicibacterium amylolyticum
KEGG pathway caml02030
Class: Cellular Processes > Cell motility
